Phosphatidylethanolamine biosynthesis in Thioflavicoccus mobilis 8321

Class: Phospholipid metabolism. Proteins placed by automatic annotation (unreviewed entries).

Sub-pathway: phosphatidylethanolamine from CDP-diacylglycerol
Step 2 of 2: phosphatidylserine decarboxylase (EC 4.1.1.65). Genes: psd (Thimo_2220, L0GYS4)
  a 1,2-diacyl-sn-glycero-3-phospho-L-serine + H(+) = a 1,2-diacyl-sn-glycero-3-phosphoethanolamine + CO2 [RHEA:20828]
